# Pentose and glucuronate interconversions - Lactobacillus johnsonii DPC 6026
KEGG pathway ljh00040
Organism: Lactobacillus johnsonii DPC 6026 (Prokaryotes > Bacteria > Bacilli > Lactobacillus)
Derived from the reference map by orthology, which does not show that the pathway is active here.
Class: Metabolism > Carbohydrate metabolism

[Reactions]
  D-Glucose 1-phosphate => UDP-glucose. UTP + D-Glucose 1-phosphate <=> Diphosphate + UDP-glucose (R00289, EC 2.7.7.9). Catalysed by UTP--glucose-1-phosphate uridylyltransferase: LJP_0628.
  D-Ribulose 5-phosphate <=> D-Xylulose 5-phosphate (R01529, EC 5.1.3.1). Catalysed by ribulose-phosphate 3-epimerase: LJP_0685.
  D-Ribulose 1-phosphate <=> Glycerone phosphate + Glycolaldehyde (R12696, EC 4.1.2.17). Catalysed by L-fuculose-phosphate aldolase: LJP_1755c.
